Glycerol degradation via glycerol kinase pathway in Limimaricola hongkongensis DSM 17492

Class: Polyol metabolism. Proteins placed by automatic annotation (unreviewed entries).

Sub-pathway: sn-glycerol 3-phosphate from glycerol
Step 1 of 1: glycerol kinase (EC 2.7.1.30). Genes: glpK (Lokhon_00392, A0A017HFX3)
  glycerol + ATP = sn-glycerol 3-phosphate + ADP + H(+) [RHEA:21644]
